Phenylacetate degradation in Micromonospora lupini str. Lupac 08

Class: Aromatic compound metabolism. Proteins placed by automatic annotation (unreviewed entries).

Member: phenylacetate--CoA ligase (EC 6.2.1.30). Genes: paaK (MILUP08_43853, I0L542)
  2-phenylacetate + ATP + CoA = phenylacetyl-CoA + AMP + diphosphate [RHEA:20956]
